EMBL GEMs Rhodobacter aestuarii DSM 19945: genome-scale metabolic model of Rhodobacter aestuarii DSM 19945
Built automatically with CarveMe from the RefSeq genome (Machado et al. 2018, PMID 30192979).

The model has 1550 reactions, 1146 metabolites and 777 genes. Metabolites by compartment: cytosol 849, periplasm 175, extracellular space 122.
The model file names no subsystems; reactions are grouped by the subsystem or pathway that their identifiers have in BiGG, VMH, KEGG or MetaCyc, so a group may be only a fragment of its pathway.

Subsystems (reactions, genes):
- Cofactor and Prosthetic Group Biosynthesis: 132, 110
- Exchange and demand reactions: 121, 0
- Glycerophospholipid metabolism: 114, 15
- Cell Envelope Biosynthesis: 114, 44
- Transport, Inner Membrane: 111, 63
- Nucleotide Salvage Pathway: 90, 51
- Alternate Carbon Metabolism: 82, 74
- Transport, Outer Membrane Porin: 66, 4
- Membrane Lipid Metabolism: 54, 33
- Transport: 48, 55
- Arginine and proline metabolism: 43, 30
- Inorganic Ion Transport and Metabolism: 39, 28
- Murein Recycling: 26, 16
- Glycolysis / Gluconeogenesis: 22, 29
- Tyrosine, Tryptophan, and Phenylalanine Metabolism: 22, 28
- Purine and Pyrimidine Biosynthesis: 20, 19
- Oxidative Phosphorylation: 20, 17
- Valine, leucine, and isoleucine metabolism: 19, 17
- Transport, Outer Membrane: 18, 7
- Transport, extracellular: 16, 9
- Methionine Metabolism: 14, 12
- PHAs Metabolism: 14, 1
- Folate Metabolism: 14, 10
- Pyruvate metabolism: 13, 15
- Reactions with no subsystem: 13, 10
- Threonine and Lysine Metabolism: 13, 17
- Pentose phosphate pathway: 13, 15
- Murein Biosynthesis: 12, 10
- Histidine metabolism: 11, 12
- Glycine and Serine Metabolism: 11, 13
- Lipopolysaccharide Biosynthesis / Recycling: 11, 10
- Aromatic Compounds Degradation, B Ketoadipate pathway: 10, 5
- Cysteine Metabolism: 10, 20
- Citric Acid Cycle: 9, 10
- Carbohydrates and related molecules: 9, 6
- 4 hydroxyphenylacetate catabolism: 8, 4
- Lysine metabolism: 8, 7
- Nucleotides and nucleic acids: 6, 5
- Amino Acid Metabolism: 6, 6
- Nitrogen metabolism: 6, 8
- Energy Metabolism: 6, 11
- Central Metabolism: 6, 9
- Lipids: 5, 1
- Butanoate metabolism: 5, 3
- Alanine and Aspartate Metabolism: 5, 9
- Aromatic Compound degradation: 5, 2
- Valine, leucine and isoleucine degradation: 5, 3
- Anaplerotic Reactions: 5, 6
- NAD Metabolism: 5, 4
- Sulfur metabolism: 4, 4
- Methylglyoxal Metabolism: 4, 3
- Glycine, serine and threonine metabolism: 4, 3
- Aromatic Acid Breakdown: 3, 4
- Fatty Acid Degradation: 3, 2
- Vitamins and Cofactor Biosynthesis: 3, 3
- Nucleotide Metabolism: 3, 4
- Nucleotides: 3, 1
- TCA cycle: 3, 3
- Glycerolipid metabolism: 3, 4
- Redox Metabolism: 3, 2
- Amino acids and related molecules: 3, 3
- Pyrimidine catabolism: 3, 2
- Polyprenyl Metabolism: 3, 2
- Fatty acid activation: 3, 2
- Glyoxylate and dicarboxylate metabolism: 3, 6
- Glycine, serine, alanine, and threonine metabolism: 3, 3
- Tyrosine metabolism: 2, 1
- Propanoate metabolism: 2, 1
- Tryptophan metabolism: 2, 5
- Alternate Carbon and Nitrogen source, Amines and Polyamines Metabolism: 2, 2
- Glycerolipid Synthesis: 2, 1
- Other Amino Acid Metabolism: 2, 3
- Membrane bioenergetics: 2, 1
- Folate biosynthesis: 2, 1
- Riboflavin metabolism: 2, 3
- Fructose and mannose metabolism: 2, 3
- Galactose metabolism: 2, 0
- Glutamate metabolism: 2, 4
- Glyoxylate Metabolism: 2, 2
- Calvin cycle/Pentose phosphate pathway: 2, 1
- Biomass and maintenance functions: 2, 3
- Gluconeogenesis: 2, 1
- Respiration: 2, 2
- Benzoate degradation: 1, 1
- Urea cycle and metabolism of amino groups: 1, 1
- Purine metabolism (De novo): 1, 2
- Stickland Reaction: 1, 1
- Putative Transporters: 1, 0
- One carbon pool by folate: 1, 1
- Purine metabolism: 1, 1
- Glutathione metabolism: 1, 1
- Terpenoid backbone biosynthesis: 1, 2
- Channel-type facilitator: 1, 3
- Starch and sucrose metabolism: 1, 1
- Inositol phosphate metabolism: 1, 0
- 1 2 Propanediol Catabolism: 1, 2
- Inositol Metabolism: 1, 1
- Other: 1, 0
- Vitamin B6 metabolism: 1, 1
- Carbon fixation: 1, 2
- Pentose and glucuronate interconversions: 1, 1
- Alanine, aspartate and glutamate metabolism: 1, 1
- Oxidoreduction of electron transfer metabolites: 1, 1
- SUCC transport: 1, 1
- FUM transport: 1, 0
- Cofactor and Prosthetic Group Metabolism: 1, 3
- Pyrimidine metabolism: 1, 1
- Thiamine metabolism: 1, 0
- UREA CYCLE: 1, 3
- Transport, ABC system: 1, 5

Biomass reaction Biomass reaction: 0.000215957 10-Formyltetrahydrofolate + 0.497466 L-Alanine + 0.000215957 S-Adenosyl-L-methionine + 0.286451 L-Arginine + 0.233442 L-Asparagine + 0.233442 L-Aspartate + 52.4155 ATP + 0.00504062 Calcium + 0.00504062 Chloride + 0.000557809 Coenzyme A + 9.68419e-05 Co2+ + 0.129292 CTP + 0.000686609 Cu2+ + 0.0886878 L-Cysteine + 0.0253397 DATP + 0.0261638 DCTP + 0.0261638 DGTP + 0.0253397 DTTP + 0.000215957 Flavin adenine dinucleotide oxidized + 0.00650293 Fe2+ + 0.00756142 Fe3+ + 0.254849 L-Glutamine + 0.254849 L-Glutamate + 0.59329 Glycine + 0.208303 GTP + 47.0666 H2O + 0.0917461 L-Histidine + 0.281354 L-Isoleucine + 0.189029 Potassium + 0.436303 L-Leucine + 0.332324 L-Lysine + 0.148832 L-Methionine + 0.00840103 Magnesium + 0.000215957 5,10-Methylenetetrahydrofolate + 0.000669178 Mn2+ + 9.68419e-05 Menaquinol 8 + 0.00177318 Nicotinamide adenine dinucleotide + 0.000432883 Nicotinamide adenine dinucleotide phosphate + 0.179414 L-Phenylalanine + 0.214074 L-Proline + 0.000215957 Pyridoxal 5'-phosphate + 0.000215957 Riboflavin + 0.208977 L-Serine + 0.004201 Sulfate + 0.000215957 5,6,7,8-Tetrahydrofolate + 0.000215957 Thiamine diphosphate + 0.245675 L-Threonine + 0.0550478 L-Tryptophan + 0.133541 L-Tyrosine + 0.0968419 Undecaprenyl-diphospho-N-acetylmuramoyl-(N-acetylglucosamine)-L-ala-D-glu-meso-2,6-diaminopimeloyl-D-ala-D-ala + 0.139553 UTP + 0.409798 L-Valine + 0.000330231 Zinc => 52.2462 ADP + 52.2462 H+ + 52.242 Phosphate + 0.749462 Diphosphate